# Steroid biosynthesis - Miniopterus natalensis (Natal long-fingered bat)
KEGG pathway mna00100
Organism: Miniopterus natalensis (Natal long-fingered bat) (Eukaryotes > Animals > Mammals > Chiroptera)
Projected from a reference pathway through KEGG orthologs, so not all of it need apply to this organism.
Class: Metabolism > Lipid metabolism

[Cholesterol biosynthesis, FPP => cholesterol (module M00101, complete in this genome)]
1) trans,trans-Farnesyl diphosphate => Presqualene diphosphate. 2 trans,trans-Farnesyl diphosphate <=> Diphosphate + Presqualene diphosphate (R00702, EC 2.5.1.21). Catalysed by farnesyl-diphosphate farnesyltransferase: FDFT1 (107527502).
2) Presqualene diphosphate => Squalene. Presqualene diphosphate + NADPH + H+ <=> Diphosphate + Squalene + NADP+ (R02872, EC 2.5.1.21). Catalysed by farnesyl-diphosphate farnesyltransferase: FDFT1.
3) Squalene => (S)-2,3-Epoxysqualene. Squalene + Oxygen + [Reduced NADPH---hemoprotein reductase] <=> (S)-2,3-Epoxysqualene + [Oxidized NADPH---hemoprotein reductase] + H2O (R02874, EC 1.14.14.17). Catalysed by squalene monooxygenase: SQLE (107539554).
4) (S)-2,3-Epoxysqualene <=> Lanosterol (R03199, EC 5.4.99.7). Catalysed by lanosterol synthase: LSS (107536230).
5) Lanosterol => 4,4-Dimethyl-5alpha-cholesta-8,14,24-trien-3beta-ol. Lanosterol + 3 [Reduced NADPH---hemoprotein reductase] + 3 Oxygen <=> 4,4-Dimethyl-5alpha-cholesta-8,14,24-trien-3beta-ol + Formate + 3 [Oxidized NADPH---hemoprotein reductase] + 4 H2O (R05640, EC 1.14.14.154). Catalysed by sterol 14alpha-demethylase: CYP51A1 (107541737).
6) 4,4-Dimethyl-5alpha-cholesta-8,14,24-trien-3beta-ol => 14-Demethyllanosterol. 14-Demethyllanosterol + NADP+ <=> 4,4-Dimethyl-5alpha-cholesta-8,14,24-trien-3beta-ol + NADPH + H+ (R05639, EC 1.3.1.70). Catalysed by Delta14-sterol reductase: TM7SF2 (107533642); Delta14-sterol reductase (lamin-B receptor): LBR (107543637).
7) 14-Demethyllanosterol => 4alpha-Methylzymosterol-4-carboxylate. 14-Demethyllanosterol + 6 Ferrocytochrome b5 + 3 Oxygen + 6 H+ <=> 4alpha-Methylzymosterol-4-carboxylate + 6 Ferricytochrome b5 + 4 H2O (R07509, EC 1.14.18.9). Catalysed by methylsterol monooxygenase: MSMO1 (107525574).
8) 4alpha-Methylzymosterol-4-carboxylate => 3-Keto-4-methylzymosterol. 4alpha-Methylzymosterol-4-carboxylate + NADP+ <=> 3-Keto-4-methylzymosterol + NADPH + H+ + CO2 (R07494, EC 1.1.1.170). Catalysed by sterol-4alpha-carboxylate 3-dehydrogenase (decarboxylating): NSDHL (107537970).
9) 3-Keto-4-methylzymosterol => 4alpha-Methylzymosterol. 3-Keto-4-methylzymosterol + NADPH + H+ <=> 4alpha-Methylzymosterol + NADP+ (R07495, EC 1.1.1.270). Catalysed by 17beta-estradiol 17-dehydrogenase / 3beta-hydroxysteroid 3-dehydrogenase: HSD17B7 (107535110).
10) 4alpha-Methylzymosterol => 4alpha-Carboxy-5alpha-cholesta-8,24-dien-3beta-ol. 4alpha-Methylzymosterol + 6 Ferrocytochrome b5 + 3 Oxygen + 6 H+ <=> 4alpha-Carboxy-5alpha-cholesta-8,24-dien-3beta-ol + 6 Ferricytochrome b5 + 4 H2O (R12403, EC 1.14.18.9). Catalysed by methylsterol monooxygenase: MSMO1.
11) 4alpha-Carboxy-5alpha-cholesta-8,24-dien-3beta-ol => Zymosterone. 4alpha-Carboxy-5alpha-cholesta-8,24-dien-3beta-ol + NADP+ <=> Zymosterone + NADPH + H+ + CO2 (R12404, EC 1.1.1.170). Catalysed by sterol-4alpha-carboxylate 3-dehydrogenase (decarboxylating): NSDHL.
12) Zymosterone => Zymosterol. Zymosterone + NADPH + H+ <=> Zymosterol + NADP+ (R12405, EC 1.1.1.270). Catalysed by 17beta-estradiol 17-dehydrogenase / 3beta-hydroxysteroid 3-dehydrogenase: HSD17B7.
13) Zymosterol <=> 5alpha-Cholest-8-en-3beta-ol. Zymosterol + NADPH + H+ <=> 5alpha-Cholest-8-en-3beta-ol + NADP+ (R07498, EC 1.3.1.72). Catalysed by Delta24-sterol reductase: DHCR24 (107530654).
14) 5alpha-Cholest-8-en-3beta-ol => Lathosterol. Lathosterol <=> 5alpha-Cholest-8-en-3beta-ol (R03353, EC 5.3.3.5). Catalysed by cholestenol Delta-isomerase: EBP (107541410).
15) Lathosterol => 7-Dehydrocholesterol. Lathosterol + 2 Ferrocytochrome b5 + Oxygen + 2 H+ <=> 7-Dehydrocholesterol + 2 Ferricytochrome b5 + 2 H2O (R07215, EC 1.14.19.20). Catalysed by Delta7-sterol 5-desaturase: SC5D (107534112).
16) 7-Dehydrocholesterol => Cholesterol. Cholesterol + NAD+ <=> 7-Dehydrocholesterol + NADH + H+ (R01451, EC 1.3.1.21). Catalysed by 7-dehydrocholesterol reductase: DHCR7 (107540362). Alternatively: Cholesterol + NADP+ <=> 7-Dehydrocholesterol + NADPH + H+ (R01456, EC 1.3.1.21). Catalysed by 7-dehydrocholesterol reductase: DHCR7.

[Cholecalciferol biosynthesis (module M00103, complete in this genome)]
1) 7-Dehydrocholesterol => Vitamin D3. 7-Dehydrocholesterol + hn <=> Vitamin D3 (R03311). Non-enzymatic.
2) Vitamin D3 => Calcidiol. Calcidiol + [Oxidized NADPH---hemoprotein reductase] + H2O <=> Vitamin D3 + [Reduced NADPH---hemoprotein reductase] + Oxygen (R03611, EC 1.14.14.24). Catalysed by vitamin D 25-hydroxylase: CYP2R1 (107523752).
3) Calcidiol => Calcitriol. Calcidiol + 2 Reduced adrenal ferredoxin + 2 H+ + Oxygen <=> Calcitriol + Oxidized adrenal ferredoxin + H2O (R03610, EC 1.14.15.18). Catalysed by calcidiol 1-monooxygenase (25-hydroxyvitamin D3 1alpha-hydroxylase): CYP27B1 (107546167).

[Further reactions]
  Obtusifoliol => 4alpha-Methyl-5alpha-ergosta-8,14,24(28)-trien-3beta-ol. Obtusifoliol + 3 [Reduced NADPH---hemoprotein reductase] + 3 Oxygen <=> 4alpha-Methyl-5alpha-ergosta-8,14,24(28)-trien-3beta-ol + Formate + 3 [Oxidized NADPH---hemoprotein reductase] + 4 H2O (R05731, EC 1.14.14.154). Catalysed by sterol 14alpha-demethylase: CYP51A1.
  4alpha-Methyl-5alpha-ergosta-8,14,24(28)-trien-3beta-ol => 4alpha-Methylfecosterol. 4alpha-Methyl-5alpha-ergosta-8,14,24(28)-trien-3beta-ol + NADPH + H+ <=> 4alpha-Methylfecosterol + NADP+ (R07483, EC 1.3.1.70). Catalysed by Delta14-sterol reductase: TM7SF2.
  4alpha-Methylfecosterol <=> 24-Methylenelophenol (R07484, EC 5.3.3.5). Catalysed by cholestenol Delta-isomerase: EBP.
  Delta7-Avenasterol => 5-Dehydroavenasterol. Delta7-Avenasterol + 2 Ferrocytochrome b5 + Oxygen + 2 H+ <=> 5-Dehydroavenasterol + 2 Ferricytochrome b5 + 2 H2O (R07486, EC 1.14.19.20). Catalysed by Delta7-sterol 5-desaturase: SC5D.
  5-Dehydroavenasterol <=> Isofucosterol (R07487, EC 1.3.1.21). Catalysed by 7-dehydrocholesterol reductase: DHCR7.
  Isofucosterol => beta-Sitosterol. Isofucosterol + NADPH + H+ <=> beta-Sitosterol + NADP+ (R07488, EC 1.3.1.-). Catalysed by Delta24-sterol reductase: DHCR24.
  Episterol => 5-Dehydroepisterol. Episterol + 2 Ferrocytochrome b5 + Oxygen + 2 H+ <=> 5-Dehydroepisterol + 2 Ferricytochrome b5 + 2 H2O (R07491, EC 1.14.19.20). Catalysed by Delta7-sterol 5-desaturase: SC5D.
  5-Dehydroepisterol <=> 24-Methylenecholesterol (R07492, EC 1.3.1.21). Catalysed by 7-dehydrocholesterol reductase: DHCR7.
  24-Methylenecholesterol => Campesterol. 24-Methylenecholesterol + NADPH + H+ <=> Campesterol + NADP+ (R07493, EC 1.3.1.-). Catalysed by Delta24-sterol reductase: DHCR24.
  Episterol => 5,7,24(28)-Ergostatrienol. Episterol + 2 Ferrocytochrome b5 + Oxygen + 2 H+ <=> 5,7,24(28)-Ergostatrienol + 2 Ferricytochrome b5 + 2 H2O (R07505). Catalysed by Delta7-sterol 5-desaturase: SC5D.
  24-Methylenecholesterol => 24-epi-Campesterol. 24-Methylenecholesterol + NADPH + H+ <=> 24-epi-Campesterol + NADP+ (R11096, EC 1.3.1.-). Catalysed by Delta24-sterol reductase: DHCR24.
  Lanosterol <=> 24,25-Dihydrolanosterol. Lanosterol + NADPH + H+ <=> 24,25-Dihydrolanosterol + NADP+ (R03689, EC 1.3.1.72). Catalysed by Delta24-sterol reductase: DHCR24.
  Lanosterol => 4,4-Dimethyl-5alpha-cholesta-8,14,24-trien-3beta-ol. Lanosterol + 6 Reduced ferredoxin + 6 H+ + 3 Oxygen <=> 4,4-Dimethyl-5alpha-cholesta-8,14,24-trien-3beta-ol + Formate + 6 Oxidized ferredoxin + 4 H2O (R12323, EC 1.14.15.36). Catalysed by sterol 14alpha-demethylase: CYP51A1.
  14-Demethyllanosterol <=> 4,4-Dimethyl-5alpha-cholesta-8-en-3beta-ol. 14-Demethyllanosterol + NADPH + H+ <=> 4,4-Dimethyl-5alpha-cholesta-8-en-3beta-ol + NADP+ (R07499, EC 1.3.1.72). Catalysed by Delta24-sterol reductase: DHCR24.
  Zymosterol <=> 5alpha-Cholesta-7,24-dien-3beta-ol (R04804, EC 5.3.3.5). Catalysed by cholestenol Delta-isomerase: EBP.
  7-Dehydrodesmosterol <=> 7-Dehydrocholesterol. 7-Dehydrodesmosterol + NADPH + H+ <=> 7-Dehydrocholesterol + NADP+ (R07507, EC 1.3.1.72). Catalysed by Delta24-sterol reductase: DHCR24.
  Lathosterol <=> 5alpha-Cholesta-7,24-dien-3beta-ol. Lathosterol + NADP+ <=> 5alpha-Cholesta-7,24-dien-3beta-ol + NADPH + H+ (R05703, EC 1.3.1.72). Catalysed by Delta24-sterol reductase: DHCR24.
  Cholesterol <=> Desmosterol. Cholesterol + NADP+ <=> Desmosterol + H+ + NADPH (R01457, EC 1.3.1.72). Catalysed by Delta24-sterol reductase: DHCR24.
  Cholesterol <=> Cholesterol ester. Acyl-CoA + Cholesterol <=> CoA + Cholesterol ester (R01461, EC 2.3.1.26). Catalysed by sterol O-acyltransferase: SOAT1 (107531050), SOAT2 (107528134).
  Cholesterol ester => Cholesterol. Cholesterol ester + H2O <=> Cholesterol + Fatty acid (R01462, EC 3.1.1.13). Catalysed by lysosomal acid lipase/cholesteryl ester hydrolase: LIPA (107543346); bile salt-stimulated lipase: CEL (107524694).
  Calcidiol => Secalciferol. Calcidiol + 2 Reduced adrenal ferredoxin + 2 H+ + Oxygen <=> Secalciferol + 2 Oxidized adrenal ferredoxin + H2O (R09516, EC 1.14.15.16). Catalysed by vitamin D3 24-hydroxylase: CYP24A1 (107536509).
  Calcitriol => Calcitetrol. Calcitriol + 2 Reduced adrenal ferredoxin + 2 H+ + Oxygen <=> Calcitetrol + 2 Oxidized adrenal ferredoxin + H2O (R09515, EC 1.14.15.16). Catalysed by vitamin D3 24-hydroxylase: CYP24A1.

[Compounds on the reference map, across all species]
Cholesterol; trans,trans-Farnesyl diphosphate; Squalene; (S)-2,3-Epoxysqualene; 7-Dehydrocholesterol; Lathosterol; Calcidiol; Calcitriol; Ergosterol; Lanosterol; beta-Sitosterol; Campesterol; Desmosterol; Cycloartenol; Obtusifoliol; Cycloeucalenol; Cholesterol ester; Presqualene diphosphate; 5alpha-Cholest-8-en-3beta-ol; Fecosterol; 4alpha-Methylzymosterol; 7-Dehydrodesmosterol; 14-Demethyllanosterol; 24,25-Dihydrolanosterol; Zymosterol; 5alpha-Cholesta-7,24-dien-3beta-ol; Ergosta-5,7,22,24(28)-tetraen-3beta-ol; Vitamin D2; Stigmasterol; Vitamin D3; Secalciferol; Brassicasterol; Isofucosterol; 24-Methylidenecycloartanol; 4,4-Dimethyl-5alpha-cholesta-8,14,24-trien-3beta-ol; 4alpha-Methyl-5alpha-ergosta-8,14,24(28)-trien-3beta-ol; 24-Methylenelophenol; 24-Ethylidenelophenol; 4alpha-Methylfecosterol; Episterol; 5-Dehydroepisterol; 24-Methylenecholesterol; Delta7-Avenasterol; 5-Dehydroavenasterol; 4alpha-Methylzymosterol-4-carboxylate; 3-Keto-4-methylzymosterol; 4,4-Dimethyl-5alpha-cholesta-8-en-3beta-ol; Calcitetrol; 24-epi-Campesterol; 4alpha-Carboxy-5alpha-cholesta-8,24-dien-3beta-ol; 3beta-Hydroxy-4beta,14alpha-dimethyl-9beta,19-cyclo-5alpha-ergost-24(24(1))-en-4alpha-carboxylate; 3beta-Hydroxyergosta-7,24(24(1))-dien-4alpha-carboxylate; 4alpha-Carboxy-stigmasta-7,24(24(1))-dien-3beta-ol; Cycloeucalenone; Episterone; Avenastenone; Zymosterone

[Modules complete in this genome]
  Cholecalciferol biosynthesis (M00103)
  Cholesterol biosynthesis, FPP => cholesterol (M00101)

[Related pathways]
  Primary bile acid biosynthesis; Steroid hormone biosynthesis; Terpenoid backbone biosynthesis
